MapMan bin: Protein modification > phosphorylation > STE protein kinase superfamily > protein kinase (MAP3K-WNK)
Species: Cardamine hirsuta
Database: MapMan bin assignment (PLAZA 5.0)
Identifier: 18.4.2.4
Parent bin: Protein modification > phosphorylation > STE protein kinase superfamily

Genes assigned to this bin (11):
CARHR268870, CARHR272180, CARHR046270, CARHR079190, CARHR094140, CARHR185010, CARHR212570, CARHR161230, CARHR157020, CARHR039160, CARHR098320
